Pathway: RNA degradation - Candida tropicalis
KEGG pathway ctp03018
Organism: Candida tropicalis (Eukaryotes > Fungi > Ascomycetes > Pichiomycetes)
Derived from the reference map by orthology, which does not show that the pathway is active here.
Class: Genetic Information Processing > Folding, sorting and degradation

[Interactions and regulation (reference wiring, genes placed by orthology)]
- CTRG_03260 [PAN2]/CTRG_03261 [PAN2] binds CTRG_06125 [PAN3].
- CTRG_04791 [PABPC] activates CTRG_06125 [PAN3] by binding.
- CTRG_04791 [PABPC] activates CTRG_02728 [CNOT7_8].

[Genes]
- CTRG_04851: conserved hypothetical protein [K12584; EC 3.6.1.59]
- CTRG_04765: conserved hypothetical protein [K07573]
- CTRG_00325: exosome complex exonuclease RRP4 [K03679]
- CTRG_04417: conserved hypothetical protein [K03681]
- CTRG_04236: hypothetical protein [K12586]
- CTRG_00925: hypothetical protein [K12587]
- CTRG_00316: hypothetical protein [K12589]
- CTRG_00132: exosome complex exonuclease RRP41 [K11600]
- CTRG_01797: conserved hypothetical protein [K12590]
- CTRG_01977: hypothetical protein [K03678]
- CTRG_03518: exosome complex exonuclease RRP44 [K12585; EC 3.1.13.-]
- CTRG_04504: conserved hypothetical protein [K12591; EC 3.1.13.-]
- CTRG_04147: predicted protein [K12592]
- CTRG_00999: predicted protein [K12594]
- CTRG_04536: conserved hypothetical protein [K03514; EC 2.7.7.19]
- CTRG_03380: conserved hypothetical protein [K12597]
- CTRG_05135: ATP-dependent RNA helicase DOB1 [K12598; EC 5.6.2.6]
- CTRG_03099: antiviral helicase SKI2 [K12599; EC 5.6.2.6]
- CTRG_03377: hypothetical protein [K12600]
- CTRG_05424: conserved hypothetical protein [K12601]
- CTRG_03151: hypothetical protein [K12603; EC 3.1.13.4]
- CTRG_03152: hypothetical protein [K12603; EC 3.1.13.4]
- CTRG_02760: hypothetical protein [K12604]
- CTRG_04300: hypothetical protein [K12605]
- CTRG_03174: hypothetical protein [K12580]
- CTRG_01298: hypothetical protein [K12580]
- CTRG_00758: hypothetical protein [K10643; EC 2.3.2.27]
- CTRG_02728: conserved hypothetical protein [K12581]
- CTRG_05180: cell differentiation protein rcd1 [K12606]
- CTRG_03156: hypothetical protein [K12608]
- CTRG_03455: hypothetical protein [K12609]
- CTRG_04791: polyadenylate-binding protein [K13126]
- CTRG_03260: predicted protein [K12571; EC 3.1.13.4]
- CTRG_03261: predicted protein [K12571; EC 3.1.13.4]
- CTRG_06125: conserved hypothetical protein [K12572]
- CTRG_04544: hypothetical protein [K12612]
- CTRG_03105: conserved hypothetical protein [K12613; EC 3.6.1.62]
- CTRG_03970: hypothetical protein [K12614; EC 5.6.2.7]
- CTRG_04057: conserved hypothetical protein [K12615]
- CTRG_03887: hypothetical protein [K12617]
- CTRG_03619: 5'-3' exoribonuclease 1 [K12618; EC 3.1.13.-]
- CTRG_00047: conserved hypothetical protein [K12619; EC 3.1.13.-]
- CTRG_05957: hypothetical protein [K12620]
- CTRG_00390: hypothetical protein [K12621]
- CTRG_03054: hypothetical protein [K12622]
- CTRG_05004: conserved hypothetical protein [K12623]
- CTRG_01056: hypothetical protein [K12625]
- CTRG_05547: conserved hypothetical protein [K12627]
- CTRG_04184: enolase 1 [K01689; EC 4.2.1.11]
- CTRG_03163: enolase 1 [K01689; EC 4.2.1.11]
- CTRG_05115: 6-phosphofructokinase beta subunit [K00850; EC 2.7.1.11]
- CTRG_06094: 6-phosphofructokinase alpha subunit [K00850; EC 2.7.1.11]
- CTRG_05157: heat shock protein SSC1, mitochondrial precursor [K04043]
- CTRG_01722: heat shock protein SSC1, mitochondrial precursor [K04043]
- CTRG_00613: heat shock protein 60, mitochondrial precursor [K04077; EC 5.6.1.7]
